A KEGG organism pathway
Organism: Cucumis sativus (cucumber) (Eukaryotes > Plants > Eudicots > Cucumber family)
Genes are placed on KEGG's reference pathway by orthology. The organism may not use every step.

Reaction sequence 1:
1. alpha-D-Glucose => alpha-D-Glucose 6-phosphate. ATP + alpha-D-Glucose <=> ADP + alpha-D-Glucose 6-phosphate (R01786, EC 2.7.1.1). Catalysed by hexokinase: 101208701, 101215511, 101216058, 101218300, 101219491, 101221598.
2. alpha-D-Glucose 6-phosphate <=> D-Fructose 6-phosphate (R13199, EC 5.3.1.9). Catalysed by glucose-6-phosphate isomerase: 101217944, 101222586.
3. D-Fructose 6-phosphate => D-Fructose 1,6-bisphosphate. ATP + D-Fructose 6-phosphate <=> ADP + D-Fructose 1,6-bisphosphate (R00756, EC 2.7.1.11). Catalysed by 6-phosphofructokinase 1: 101202739, 101204973, 101211230, 101219465, 101220466, 101220704.
4. D-Fructose 1,6-bisphosphate <=> Glycerone phosphate + D-Glyceraldehyde 3-phosphate (R01068, EC 4.1.2.13). Catalysed by fructose-bisphosphate aldolase, class I: 101204323, 101209044, 101209429, 101218080, 101219476.
5. Glycerone phosphate <=> D-Glyceraldehyde 3-phosphate. D-Glyceraldehyde 3-phosphate <=> Glycerone phosphate (R01015, EC 5.3.1.1). Catalysed by triosephosphate isomerase (TIM): 101202773, 101213372, 101218311.
6. D-Glyceraldehyde 3-phosphate <=> 3-Phospho-D-glyceroyl phosphate. D-Glyceraldehyde 3-phosphate + Orthophosphate + NAD+ <=> 3-Phospho-D-glyceroyl phosphate + NADH + H+ (R01061, EC 1.2.1.12). Catalysed by glyceraldehyde 3-phosphate dehydrogenase (phosphorylating): 101203472, 101213074, 101213319, 101214545, 101215988.
7. 3-Phospho-D-glyceroyl phosphate <=> 3-Phospho-D-glycerate. ATP + 3-Phospho-D-glycerate <=> ADP + 3-Phospho-D-glyceroyl phosphate (R01512, EC 2.7.2.3). Catalysed by phosphoglycerate kinase: 101215513, 101215670, 101219631.
8. 3-Phospho-D-glycerate <=> 2-Phospho-D-glycerate. 2-Phospho-D-glycerate <=> 3-Phospho-D-glycerate (R01518, EC 5.4.2.11, 5.4.2.12). Catalysed by 2,3-bisphosphoglycerate-dependent phosphoglycerate mutase: 101211372, 101211596; 2,3-bisphosphoglycerate-independent phosphoglycerate mutase: 101217925; 2,3-bisphosphoglycerate-dependent phosphoglycerate mutase: 101209304.
9. 2-Phospho-D-glycerate <=> Phosphoenolpyruvate. 2-Phospho-D-glycerate <=> Phosphoenolpyruvate + H2O (R00658, EC 4.2.1.11). Catalysed by enolase 1/2/3: 101208322, 101209516, 101211681.
10. Phosphoenolpyruvate => Pyruvate. ATP + Pyruvate <=> ADP + Phosphoenolpyruvate (R00200, EC 2.7.1.40). Catalysed by pyruvate kinase: 101206620, 101206887, 101207102, 101212411, 101216029, 101218017, 101220786, 101222828, 116403524.

Reaction sequence 2:
1. Oxaloacetate => Phosphoenolpyruvate. ATP + Oxaloacetate <=> ADP + Phosphoenolpyruvate + CO2 (R00341, EC 4.1.1.49). Catalysed by phosphoenolpyruvate carboxykinase (ATP): 101220209, 101222382.
2. Phosphoenolpyruvate <=> 2-Phospho-D-glycerate. Reaction R00658 (101208322, 101209516, 101211681), as in step 9 of reaction sequence 1.
3. 2-Phospho-D-glycerate <=> 3-Phospho-D-glycerate. Reaction R01518 (101211372, 101211596, 101217925, 101209304), as in step 8 of reaction sequence 1.
4. 3-Phospho-D-glycerate <=> 3-Phospho-D-glyceroyl phosphate. Reaction R01512 (101215513, 101215670, 101219631), as in step 7 of reaction sequence 1.
5. 3-Phospho-D-glyceroyl phosphate <=> D-Glyceraldehyde 3-phosphate. Reaction R01061 (101203472, 101213074, 101213319, 101214545, 101215988), as in step 6 of reaction sequence 1.
6. D-Glyceraldehyde 3-phosphate <=> Glycerone phosphate. Reaction R01015 (101202773, 101213372, 101218311), as in step 5 of reaction sequence 1.
7. Glycerone phosphate + D-Glyceraldehyde 3-phosphate <=> D-Fructose 1,6-bisphosphate. Reaction R01068 (101204323, 101209044, 101209429, 101218080, 101219476), as in step 4 of reaction sequence 1.
8. D-Fructose 1,6-bisphosphate => D-Fructose 6-phosphate. D-Fructose 1,6-bisphosphate + H2O <=> D-Fructose 6-phosphate + Orthophosphate (R00762, EC 3.1.3.11). Catalysed by fructose-1,6-bisphosphatase I: 101205576, 101206118, 101211447, 101211927.

Reaction sequence 3:
1. Pyruvate + Thiamin diphosphate => 2-(alpha-Hydroxyethyl)thiamine diphosphate. Pyruvate + Thiamin diphosphate <=> 2-(alpha-Hydroxyethyl)thiamine diphosphate + CO2 (R00014, EC 1.2.4.1, 4.1.1.1). Catalysed by pyruvate dehydrogenase E1 component subunit alpha: 101205918, 101208773, 101215598; pyruvate dehydrogenase E1 component subunit beta: 101204247, 101220981; pyruvate decarboxylase: 101207348, 101207963, 101217060, 101217174, 101217304, 101217534.
2. 2-(alpha-Hydroxyethyl)thiamine diphosphate + Enzyme N6-(lipoyl)lysine <=> [Dihydrolipoyllysine-residue acetyltransferase] S-acetyldihydrolipoyllysine + Thiamin diphosphate (R03270, EC 1.2.4.1). Catalysed by pyruvate dehydrogenase E1 component subunit alpha: 101205918, 101208773, 101215598; pyruvate dehydrogenase E1 component subunit beta: 101204247, 101220981.
3. [Dihydrolipoyllysine-residue acetyltransferase] S-acetyldihydrolipoyllysine <=> Acetyl-CoA + Enzyme N6-(dihydrolipoyl)lysine. Acetyl-CoA + Enzyme N6-(dihydrolipoyl)lysine <=> CoA + [Dihydrolipoyllysine-residue acetyltransferase] S-acetyldihydrolipoyllysine (R02569, EC 2.3.1.12). Catalysed by pyruvate dehydrogenase E2 component (dihydrolipoyllysine-residue acetyltransferase): 101203257, 101205566, 101215151, 101220730.
Alternative to steps 1-3: Pyruvate => Acetyl-CoA. Pyruvate + CoA + NAD+ <=> Acetyl-CoA + CO2 + NADH + H+ (R00209, EC 1.2.1.104). Catalysed by pyruvate dehydrogenase E1 component subunit alpha: 101205918, 101208773, 101215598; pyruvate dehydrogenase E1 component subunit beta: 101204247, 101220981; dihydrolipoyl dehydrogenase: 101207718, 101209306, 101222823; pyruvate dehydrogenase E2 component (dihydrolipoyllysine-residue acetyltransferase): 101203257, 101205566, 101215151, 101220730.
4. Enzyme N6-(dihydrolipoyl)lysine <=> Enzyme N6-(lipoyl)lysine. Enzyme N6-(dihydrolipoyl)lysine + NAD+ <=> Enzyme N6-(lipoyl)lysine + NADH + H+ (R07618, EC 1.8.1.4). Catalysed by dihydrolipoyl dehydrogenase: 101207718, 101209306, 101222823.

Further reactions:
alpha-D-Glucose <=> beta-D-Glucose (R01602, EC 5.1.3.3). Catalysed by aldose 1-epimerase: 101203750, 101213425, 101222545.
beta-D-Glucose => beta-D-Glucose 6-phosphate. ATP + beta-D-Glucose <=> ADP + beta-D-Glucose 6-phosphate (R01600, EC 2.7.1.1). Catalysed by hexokinase: 101208701, 101215511, 101216058, 101218300, 101219491, 101221598.
alpha-D-Glucose 6-phosphate <=> beta-D-Glucose 6-phosphate (R02739, EC 5.1.3.15, 5.3.1.9). Catalysed by glucose-6-phosphate 1-epimerase: 101205699, 101207518, 101210696, 101213965, 101220852; glucose-6-phosphate isomerase: 101217944, 101222586.
alpha-D-Glucose 6-phosphate <=> beta-D-Fructose 6-phosphate (R02740, EC 5.3.1.9). Catalysed by glucose-6-phosphate isomerase: 101217944, 101222586.
D-Fructose 6-phosphate <=> D-Fructose 1,6-bisphosphate. Diphosphate + D-Fructose 6-phosphate <=> Orthophosphate + D-Fructose 1,6-bisphosphate (R00764, EC 2.7.1.90). Catalysed by diphosphate-dependent phosphofructokinase: 101203616, 101208728, 101215219.
D-Glyceraldehyde 3-phosphate => 3-Phospho-D-glycerate. D-Glyceraldehyde 3-phosphate + NADP+ + H2O <=> 3-Phospho-D-glycerate + NADPH + H+ (R01058, EC 1.2.1.9). Catalysed by glyceraldehyde-3-phosphate dehydrogenase (NADP+): 101208699.
2,3-Bisphospho-D-glycerate => 2-Phospho-D-glycerate. 2,3-Bisphospho-D-glycerate + H2O <=> 2-Phospho-D-glycerate + Orthophosphate (R09532, EC 3.1.3.80). Catalysed by multiple inositol-polyphosphate phosphatase / 2,3-bisphosphoglycerate 3-phosphatase: 101205760, 101205988, 101206233, 101216505, 101221482.
Pyruvate <=> Phosphoenolpyruvate. ATP + Pyruvate + Orthophosphate <=> AMP + Phosphoenolpyruvate + Diphosphate (R00206, EC 2.7.9.1). Catalysed by pyruvate, orthophosphate dikinase: 101214608.
Acetate => Acetyl-CoA. ATP + Acetate + CoA <=> AMP + Diphosphate + Acetyl-CoA (R00235, EC 6.2.1.1). Catalysed by acetyl-CoA synthetase: 101203579, 101222352; acetate/butyrate---CoA ligase: 101209903.
2-(alpha-Hydroxyethyl)thiamine diphosphate => Acetaldehyde. Acetaldehyde + Thiamin diphosphate <=> 2-(alpha-Hydroxyethyl)thiamine diphosphate (R00755, EC 4.1.1.1). Catalysed by pyruvate decarboxylase: 101207348, 101207963, 101217060, 101217174, 101217304, 101217534.
Acetaldehyde <=> Acetate. Acetaldehyde + NAD+ + H2O <=> Acetate + NADH + H+ (R00710, EC 1.2.1.3). Catalysed by aldehyde dehydrogenase (NAD+): 101202756, 101205263, 101209430, 101209796, 101219329, 101219569, 101221321; aldehyde dehydrogenase family 7 member A1: 101205436.
(S)-Lactate <=> Pyruvate. (S)-Lactate + NAD+ <=> Pyruvate + NADH + H+ (R00703, EC 1.1.1.27). Catalysed by L-lactate dehydrogenase: 101206249, 101217863.
Ethanol <=> Acetaldehyde. Ethanol + NADP+ <=> Acetaldehyde + NADPH + H+ (R00746, EC 1.1.1.2). Catalysed by alcohol dehydrogenase (NADP+): 101203731, 101204929, 101209692, 101209936, 101210186, 101210436, 105434862.
Ethanol <=> Acetaldehyde. Ethanol + NAD+ <=> Acetaldehyde + NADH + H+ (R00754, EC 1.1.1.1). Catalysed by S-(hydroxymethyl)glutathione dehydrogenase / alcohol dehydrogenase: 101206456, 101208145, 101209737, 101211996, 101212881; alcohol dehydrogenase class-P: 101206036, 101209854, 101210776, 101212994, 116405020.
D-Glucose 1-phosphate <=> alpha-D-Glucose 6-phosphate (R00959, EC 5.4.2.2). Catalysed by phosphoglucomutase: 101209451, 101218883.

Compounds on the reference map, across all species:
Pyruvate; Acetyl-CoA; D-Glucose; Acetate; Oxaloacetate; Thiamin diphosphate; Phosphoenolpyruvate; Acetaldehyde; D-Fructose 6-phosphate; D-Glucose 1-phosphate; Glycerone phosphate; D-Glyceraldehyde 3-phosphate; (S)-Lactate; 3-Phospho-D-glycerate; beta-D-Glucose; 3-Phospho-D-glyceroyl phosphate; alpha-D-Glucose; D-Fructose 1,6-bisphosphate; Ethanol; 2-Phospho-D-glycerate; alpha-D-Glucose 6-phosphate; 2,3-Bisphospho-D-glycerate; beta-D-Glucose 6-phosphate; Salicin; 2-(alpha-Hydroxyethyl)thiamine diphosphate; Arbutin; Arbutin 6-phosphate; Salicin 6-phosphate; Enzyme N6-(lipoyl)lysine; Enzyme N6-(dihydrolipoyl)lysine; [Dihydrolipoyllysine-residue acetyltransferase] S-acetyldihydrolipoyllysine

The pathway described above: Glycolysis / Gluconeogenesis - Cucumis sativus (cucumber)
KEGG pathway csv00010
Class: Metabolism > Carbohydrate metabolism

Glycolysis is the process of converting glucose into pyruvate and generating small amounts of ATP (energy) and NADH (reducing power). It is a central pathway that produces important precursor metabolites: six-carbon compounds of glucose-6P and fructose-6P and three-carbon compounds of glycerone-P, glyceraldehyde-3P, glycerate-3P, phosphoenolpyruvate, and pyruvate. Acetyl-CoA, another important precursor metabolite, is produced by oxidative decarboxylation of pyruvate. When the enzyme genes of this pathway are examined in completely sequenced genomes, the reaction steps of three-carbon compounds from glycerone-P to pyruvate form a conserved core module, which is found in almost all organisms and which sometimes contains operon structures in bacterial genomes. Gluconeogenesis is a synthesis pathway of glucose from noncarbohydrate precursors. It is essentially a reversal of glycolysis with minor variations of alternative paths.

Modules complete in this genome:
Glycolysis, core module involving three-carbon compounds (M00002)
Gluconeogenesis, oxaloacetate => fructose-6P (M00003)
Glycolysis (Embden-Meyerhof pathway), glucose => pyruvate (M00001)
Pyruvate oxidation, pyruvate => acetyl-CoA (M00307)

Related pathways:
Citrate cycle (TCA cycle); Pentose phosphate pathway; Starch and sucrose metabolism; Pyruvate metabolism; Propanoate metabolism; Carbon fixation by Calvin cycle
